Transport, extracellular in Staphylococcus arlettae CVD059 (part 1 of 3)
Subsystem of AGORA2 Staphylococcus arlettae CVD059, a genome-scale metabolic model of Staphylococcus arlettae CVD059, version 2.01. It holds 514 reactions and 152 genes.

1. 1,2 diacylglycerol transport (extracellular to cytoplasm, n-C18:0) (12DGR180ti)
   1,2-Diacyl-sn-glycerol (dioctadecanoyl, n-C18:0) [extracellular space] -> 1,2-Diacyl-sn-glycerol (dioctadecanoyl, n-C18:0) [cytosol]

2. Transport of D-Glucuronate (in),1-hydroxy S-ibuprofen-glucuronide (1HIBUPGLU_St)
   1-hydroxy S-ibuprofen-glucuronide [extracellular space] -> 1-hydroxy S-ibuprofen-glucuronide [cytosol]
   Genes: 1212545.3.1249_58.peg

3. beta-glucuronidase reaction product export,1-hydroxy S-ibuprofen (1HIBUP_Ste)
   1-hydroxy S-ibuprofen [cytosol] -> 1-hydroxy S-ibuprofen [extracellular space]

4. transport of D-Glucuronate 1-OH-midazolam-glucuronide (1HMDGLUCt)
   1-OH-midazolam-glucuronide [extracellular space] -> 1-OH-midazolam-glucuronide [cytosol]
   Genes: 1212545.3.1249_58.peg

5. beta-glucuronidase reaction product export 1-OH-midazolam (1OHMDZte)
   1-OH-midazolam [cytosol] -> 1-OH-midazolam [extracellular space]

6. meso-2,6-Diaminoheptanedioate transport via proton symport, reversible (26DAPt2r)
   meso-2,6-Diaminoheptanedioate [extracellular space] + H+ [extracellular space] <-> meso-2,6-Diaminoheptanedioate [cytosol] + H+ [cytosol]

7. transport of D-Glucuronate 2-hydroxy-atorvastatin-acyl-glucuronide (2HATVACIDGLUCt)
   2-hydroxy-atorvastatin-acyl-glucuronide [extracellular space] -> 2-hydroxy-atorvastatin-acyl-glucuronide [cytosol]
   Genes: 1212545.3.1249_58.peg

8. beta-glucuronidase reaction product export 2-hydroxy-atorvastatin-acid / ortho-hydroxy-atorvastatin acid (2HATVACIDte)
   2-hydroxy-atorvastatin-acid / ortho-hydroxy-atorvastatin acid [cytosol] -> 2-hydroxy-atorvastatin-acid / ortho-hydroxy-atorvastatin acid [extracellular space]

9. transport of D-Glucuronate 2-hydroxy-atorvastatin-lactone-glucuronide (2HATVLACGLUCt)
   2-hydroxy-atorvastatin-lactone-glucuronide [extracellular space] -> 2-hydroxy-atorvastatin-lactone-glucuronide [cytosol]
   Genes: 1212545.3.1249_58.peg

10. beta-glucuronidase reaction product export 2-hydroxy-atorvastatin-lactone / ortho-hydroxy-atorvastatin lactone (2HATVLACte)
   2-hydroxy-atorvastatin-lactone / ortho-hydroxy-atorvastatin lactone [cytosol] -> 2-hydroxy-atorvastatin-lactone / ortho-hydroxy-atorvastatin lactone [extracellular space]

11. Transport of D-Glucuronate (in),2-hydroxy S-ibuprofen-glucuronide (2HIBUPGLU_St)
   2-hydroxy S-ibuprofen-glucuronide [extracellular space] -> 2-hydroxy S-ibuprofen-glucuronide [cytosol]
   Genes: 1212545.3.1249_58.peg

12. beta-glucuronidase reaction product export,2-hydroxy-S-ibuprofen (2HIBUP_Ste)
   2-hydroxy-S-ibuprofen [cytosol] -> 2-hydroxy-S-ibuprofen [extracellular space]

13. transport of D-Glucuronate 2-Hydroxy Carbamazepine Glucuronide (2OH_CBZ_GLCt)
   2-Hydroxy Carbamazepine Glucuronide [extracellular space] -> 2-Hydroxy Carbamazepine Glucuronide [cytosol]
   Genes: 1212545.3.1249_58.peg

14. beta-glucuronidase reaction product export 2-Hydroxycarbamazepine (2OH_CBZte)
   2-Hydroxycarbamazepine [cytosol] -> 2-Hydroxycarbamazepine [extracellular space]

15. transport of D-Glucuronate 2-Hydroxymetronidazole Glucuronide (2OH_MTZ_GLCt)
   2-Hydroxymetronidazole Glucuronide [extracellular space] -> 2-Hydroxymetronidazole Glucuronide [cytosol]
   Genes: 1212545.3.1249_58.peg

16. beta-glucuronidase reaction product export 2-Hydroxymetronidazole (2OH_MTZte)
   2-Hydroxymetronidazole [cytosol] -> 2-Hydroxymetronidazole [extracellular space]

17. Transport of D-Glucuronate (in),3-hydroxy S-ibuprofen-glucuronide (3HIBUPGLU_St)
   3-hydroxy S-ibuprofen-glucuronide [extracellular space] -> 3-hydroxy S-ibuprofen-glucuronide [cytosol]
   Genes: 1212545.3.1249_58.peg

18. beta-glucuronidase reaction product export,3-hydroxy S-ibuprofen (3HIBUP_Ste)
   3-hydroxy S-ibuprofen [cytosol] -> 3-hydroxy S-ibuprofen [extracellular space]

19. beta-glucuronidase reaction product export 3-methoxy-acetaminophen (3MEACMPte)
   3-methoxy-acetaminophen [cytosol] -> 3-methoxy-acetaminophen [extracellular space]

20. 3-Methyl-2-oxopentanoate transport via proton symport reversible (3MOPt2r)
   3-methyl-2-oxopentanoate [extracellular space] + H+ [extracellular space] <-> 3-methyl-2-oxopentanoate [cytosol] + H+ [cytosol]

21. transport of D-Glucuronate 3-Hydroxy Carbamazepine Glucuronide (3OH_CBZ_GLCt)
   3-Hydroxy Carbamazepine Glucuronide [extracellular space] -> 3-Hydroxy Carbamazepine Glucuronide [cytosol]
   Genes: 1212545.3.1249_58.peg

22. beta-glucuronidase reaction product export 3-Hydroxycarbamazepine (3OH_CBZte)
   3-Hydroxycarbamazepine [cytosol] -> 3-Hydroxycarbamazepine [extracellular space]

23. transport of D-Glucuronate 3-Hydroxydesloratadine Glucuronide (3OH_DLOR_GLCt)
   3-Hydroxydesloratadine Glucuronide [extracellular space] -> 3-Hydroxydesloratadine Glucuronide [cytosol]
   Genes: 1212545.3.1249_58.peg

24. beta-glucuronidase reaction product export 3-Hydroxydesloratadine (3OH_DLORte)
   3-Hydroxydesloratadine [cytosol] -> 3-Hydroxydesloratadine [extracellular space]

25. transport of D-Glucuronate 3-Hydroxy N-Desethylamiodarone Glucuronide (3-Hydroxy_MDEA_Glc) (M15) (3OH_MDEA_GLCt)
   3-Hydroxy N-Desethylamiodarone Glucuronide (3-Hydroxy_MDEA_Glc) (M15) [extracellular space] -> 3-Hydroxy N-Desethylamiodarone Glucuronide (3-Hydroxy_MDEA_Glc) (M15) [cytosol]
   Genes: 1212545.3.1249_58.peg

26. beta-glucuronidase reaction product export 3-Hydroxy N-Desethylamiodarone (3-Hydroxy_MDEA) (M8) (3OH_MDEAte)
   3-Hydroxy N-Desethylamiodarone (3-Hydroxy_MDEA) (M8) [cytosol] -> 3-Hydroxy N-Desethylamiodarone (3-Hydroxy_MDEA) (M8) [extracellular space]

27. transport of D-Glucuronate 3-Hydroxymorphinan O-Glucuronide (3OH_MXN_GLCt)
   3-Hydroxymorphinan O-Glucuronide [extracellular space] -> 3-Hydroxymorphinan O-Glucuronide [cytosol]
   Genes: 1212545.3.1249_58.peg

28. beta-glucuronidase reaction product export 3-Hydroxymorphinan (3OH_MXNte)
   3-Hydroxymorphinan [cytosol] -> 3-Hydroxymorphinan [extracellular space]

29. 4-aminobenzoic acid transport via proton symport (4ABZt2)
   4-Aminobenzoate [extracellular space] + H+ [extracellular space] -> 4-Aminobenzoate [cytosol] + H+ [cytosol]

30. transport of D-Glucuronate 4-Dehydroxytempol 1-O-Glucuronide (4DH_TPNO_1GLCt)
   4-Dehydroxytempol 1-O-Glucuronide [extracellular space] -> 4-Dehydroxytempol 1-O-Glucuronide [cytosol]
   Genes: 1212545.3.1249_58.peg

31. beta-glucuronidase reaction product export 4-Dehydroxytempol (4DH_TPNOte)
   4-Dehydroxytempol [cytosol] -> 4-Dehydroxytempol [extracellular space]

32. 4-Hydroxybenzoate transport via proton symport (4HBZt2)
   4-hydroxybenzoate [extracellular space] + H+ [extracellular space] <-> 4-hydroxybenzoate [cytosol] + H+ [cytosol]

33. transport of D-Glucuronate 4-OH-midazolam-glucuronide (4HMDGLUCt)
   4-OH-midazolam-glucuronide [extracellular space] -> 4-OH-midazolam-glucuronide [cytosol]
   Genes: 1212545.3.1249_58.peg

34. beta-glucuronidase reaction product export 4-OH-midazolam (4OHMDZte)
   4-OH-midazolam [cytosol] -> 4-OH-midazolam [extracellular space]

35. transport of D-Glucuronate 4-Hydroxydiclofenac Glucuronide (4OH_DCF_GLCt)
   4-Hydroxydiclofenac Glucuronide [extracellular space] -> 4-Hydroxydiclofenac Glucuronide [cytosol]
   Genes: 1212545.3.1249_58.peg

36. beta-glucuronidase reaction product export 4-Hydroxydiclofenac (4OH_DCFte)
   4-Hydroxydiclofenac [cytosol] -> 4-Hydroxydiclofenac [extracellular space]

37. transport of D-Glucuronate 4-Hydroxybenzyl Ketoprofen Glucuronide (4OH_KP_GLCt)
   4-Hydroxybenzyl Ketoprofen Glucuronide [extracellular space] -> 4-Hydroxybenzyl Ketoprofen Glucuronide [cytosol]
   Genes: 1212545.3.1249_58.peg

38. beta-glucuronidase reaction product export 4-Hydroxybenzyl Ketoprofen (4OH_KPte)
   4-Hydroxybenzyl Ketoprofen [cytosol] -> 4-Hydroxybenzyl Ketoprofen [extracellular space]

39. transport of D-Glucuronate 4-Hydroxy Levamisole Glucuronide (4OH_LEVOLE_GLCt)
   4-Hydroxy Levamisole Glucuronide [extracellular space] -> 4-Hydroxy Levamisole Glucuronide [cytosol]
   Genes: 1212545.3.1249_58.peg

40. beta-glucuronidase reaction product export 4-Hydroxy Levamisole (M1) (4OH_LEVOLEte)
   4-Hydroxy Levamisole (M1) [cytosol] -> 4-Hydroxy Levamisole (M1) [extracellular space]

41. transport of D-Glucuronate 4-Hydroxymethamphetamine Glucuronide (4OH_METH_GLCt)
   4-Hydroxymethamphetamine Glucuronide [extracellular space] -> 4-Hydroxymethamphetamine Glucuronide [cytosol]
   Genes: 1212545.3.1249_58.peg

42. beta-glucuronidase reaction product export 4-Hydroxymethamphetamine (4OH_METHte)
   4-Hydroxymethamphetamine [cytosol] -> 4-Hydroxymethamphetamine [extracellular space]

43. transport of D-Glucuronate 4-Hydroxypropranolol Glucuronide (4OH_PROPL_GLCt)
   4-Hydroxypropranolol Glucuronide [extracellular space] -> 4-Hydroxypropranolol Glucuronide [cytosol]
   Genes: 1212545.3.1249_58.peg

44. beta-glucuronidase reaction product export 4-Hydroxypropanolol (4OH_PROPLte)
   4-Hydroxypropanolol [cytosol] -> 4-Hydroxypropanolol [extracellular space]

45. transport of D-Glucuronate 4-Hydroxy Triazolam Glucuronide (4OH_TRZ_GLCt)
   4-Hydroxy Triazolam Glucuronide [extracellular space] -> 4-Hydroxy Triazolam Glucuronide [cytosol]
   Genes: 1212545.3.1249_58.peg

46. beta-glucuronidase reaction product export 4-Hydroxytriazolam (4OH_TRZte)
   4-Hydroxytriazolam [cytosol] -> 4-Hydroxytriazolam [extracellular space]

47. transport of D-Glucuronate 4-Hydroxyvoriconazole Glucuronide (4OH_VCZ_GLCt)
   4-Hydroxyvoriconazole Glucuronide [extracellular space] -> 4-Hydroxyvoriconazole Glucuronide [cytosol]
   Genes: 1212545.3.1249_58.peg

48. beta-glucuronidase reaction product export 4-Hydroxyvoriconazole (4OH_VCZte)
   4-Hydroxyvoriconazole [cytosol] -> 4-Hydroxyvoriconazole [extracellular space]

49. 5-aminosalicylic acid permease (5ASAp)
   5-Aminosalicylic Acid (Mesalamine) [extracellular space] <-> 5-Aminosalicylic Acid (Mesalamine) [cytosol]

50. transport of D-Glucuronate 5-hydroxy-fluvastatin-glucuronide (5OHFVSGLUt)
   5-hydroxy-fluvastatin-glucuronide [extracellular space] -> 5-hydroxy-fluvastatin-glucuronide [cytosol]
   Genes: 1212545.3.1249_58.peg

51. beta-glucuronidase reaction product export 5-hydroxy-fluvastatin (5OHFVSte)
   5-hydroxy-fluvastatin [cytosol] -> 5-hydroxy-fluvastatin [extracellular space]

52. transport of D-Glucuronate 5-Hydroxy-Sulfapyridine-O-Glucuronide (5OH_SULFP_GLCt)
   5-Hydroxy-Sulfapyridine-O-Glucuronide [extracellular space] -> 5-Hydroxy-Sulfapyridine-O-Glucuronide [cytosol]
   Genes: 1212545.3.1249_58.peg

53. beta-glucuronidase reaction product export 5-Hydroxy-Sulfapyridine (5OH_SULFPte)
   5-Hydroxy-Sulfapyridine [cytosol] -> 5-Hydroxy-Sulfapyridine [extracellular space]

54. transport of D-Glucuronate 6-beta-OH-gliclazide-glucuronide (6BHGLZGLCt)
   6-beta-OH-gliclazide-glucuronide [extracellular space] -> 6-beta-OH-gliclazide-glucuronide [cytosol]
   Genes: 1212545.3.1249_58.peg

55. beta-glucuronidase reaction product export 6-beta-OH-gliclazide (6BHGLZte)
   6-beta-OH-gliclazide [cytosol] -> 6-beta-OH-gliclazide [extracellular space]

56. transport of D-Glucuronate 6-hydroxy-fluvastatin-glucuronide (6OHFVSGLUt)
   6-hydroxy-fluvastatin-glucuronide [extracellular space] -> 6-hydroxy-fluvastatin-glucuronide [cytosol]
   Genes: 1212545.3.1249_58.peg

57. beta-glucuronidase reaction product export 6-hydroxy-fluvastatin (6OHFVSte)
   6-hydroxy-fluvastatin [cytosol] -> 6-hydroxy-fluvastatin [extracellular space]

58. Transport of D-Glucuronate (in),7-beta-OH-gliclazide-glucuronide (7BHGLZGLCt)
   7-beta-OH-gliclazide-glucuronide [extracellular space] -> 7-beta-OH-gliclazide-glucuronide [cytosol]
   Genes: 1212545.3.1249_58.peg

59. beta-glucuronidase reaction product export,7-beta-OH-gliclazide (7BHGLZte)
   7-beta-OH-gliclazide [cytosol] -> 7-beta-OH-gliclazide [extracellular space]

60. transport of D-Glucuronate 7-hydroxy-Efavirenz Glucuronide (7OH_EFV_GLCt)
   7-hydroxy-Efavirenz Glucuronide [extracellular space] -> 7-hydroxy-Efavirenz Glucuronide [cytosol]
   Genes: 1212545.3.1249_58.peg

61. beta-glucuronidase reaction product export 7-hydroxy-Efavirenz (7OH_EFVte)
   7-hydroxy-Efavirenz [cytosol] -> 7-hydroxy-Efavirenz [extracellular space]

62. transport of D-Glucuronate 8 14-Dihydroxyefavirenz Glucuronide (814DIOH_EFV_GLCt)
   8,14-Dihydroxyefavirenz Glucuronide [extracellular space] -> 8,14-Dihydroxyefavirenz Glucuronide [cytosol]
   Genes: 1212545.3.1249_58.peg

63. beta-glucuronidase reaction product export 8 14-Dihydroxyefavirenz (814DIOH_EFVte)
   8,14-Dihydroxyefavirenz [cytosol] -> 8,14-Dihydroxyefavirenz [extracellular space]

64. transport of D-Glucuronate 8-hydroxy-Efavirenz Glucuronide (8OH_EFV_GLCt)
   8-hydroxy-Efavirenz Glucuronide [extracellular space] -> 8-hydroxy-Efavirenz Glucuronide [cytosol]
   Genes: 1212545.3.1249_58.peg

65. beta-glucuronidase reaction product export 8-hydroxy-Efavirenz (8OH_EFVte)
   8-hydroxy-Efavirenz [cytosol] -> 8-hydroxy-Efavirenz [extracellular space]

66. N-Acetyl-5-Aminosalicylic Acid permease (AC5ASAp)
   N-Acetyl-5-Aminosalicylic Acid [cytosol] <-> N-Acetyl-5-Aminosalicylic Acid [extracellular space]

67. N-Acetyl-D-glucosamine transport via PEP:Pyr PTS (ACGApts), EC 2.7.1.69
   N-acetyl-D-glucosamine [extracellular space] + Phosphoenolpyruvate [cytosol] -> N-acetyl-D-glucosamine 6-phosphate(2-) [cytosol] + Pyruvate [cytosol]
   Genes: g.25560.CDS.2407 and g.25560.CDS.2125 and g.25560.CDS.1511 and g.25560.CDS.1511

68. N-Acetylisoniazid permease (ACISNZDp)
   N-Acetylisoniazid [cytosol] <-> N-Acetylisoniazid [extracellular space]

69. transport of D-Glucuronate Acetaminophen glucuronide (ACMPGLUt)
   Acetaminophen glucuronide [extracellular space] -> Acetaminophen glucuronide [cytosol]
   Genes: 1212545.3.1249_58.peg

70. transport of D-Glucuronate Acetaminophen Glucuronide (ACMP_GLCt)
   Acetaminophen Glucuronide [extracellular space] -> Acetaminophen Glucuronide [cytosol]
   Genes: 1212545.3.1249_58.peg

71. beta-glucuronidase reaction product export Acetaminophen (ACMPte)
   acetaminophen/ paracetamol [cytosol] -> acetaminophen/ paracetamol [extracellular space]

72. transport of D-Glucuronate Acetyl 4-Aminobenzoylglycine Glucuronide (AC_AMN_B_GLY_GLCt)
   Acetyl 4-Aminobenzoylglycine Glucuronide [extracellular space] -> Acetyl 4-Aminobenzoylglycine Glucuronide [cytosol]
   Genes: 1212545.3.1249_58.peg

73. beta-glucuronidase reaction product export Acetyl 4-Aminobenzoylglycine (AC_AMN_B_GLYte)
   Acetyl 4-Aminobenzoylglycine [cytosol] -> Acetyl 4-Aminobenzoylglycine [extracellular space]

74. acetate transporter (ACtr)
   Acetate [extracellular space] <-> Acetate [cytosol]

75. Adenosine Transport Cnt3 (ADNCNT3tc)
   Adenosine [extracellular space] + H+ [extracellular space] <-> Adenosine [cytosol] + H+ [cytosol]
   Genes: g.25560.CDS.308

76. Adenosylcobalamin transport via ABC system (ADOCBLabc)
   Adenosylcobalamin [extracellular space] + ATP [cytosol] + H2O [cytosol] -> Adenosylcobalamin [cytosol] + ADP [cytosol] + H+ [cytosol] + phosphate [cytosol]
   Genes: 1212545.3.2067_55.peg

77. 2-oxoglutarate reversible transport via symport (AKGt2r)
   2-Oxoglutarate [extracellular space] + H+ [extracellular space] <-> 2-Oxoglutarate [cytosol] + H+ [cytosol]
   Genes: g.25560.CDS.1463 or g.25560.CDS.1939

78. L-alanyl-L-aspartate transport via ABC system (ALAASPabc)
   L-alanyl-L-aspartate [extracellular space] + ATP [cytosol] + H2O [cytosol] -> ADP [cytosol] + L-alanyl-L-aspartate [cytosol] + H+ [cytosol] + phosphate [cytosol]
   Genes: g.25560.CDS.1972 or g.25560.CDS.1799 or g.25560.CDS.1836 or g.25560.CDS.1027

79. L-alanyl-L-glutamine transport via ABC system (ALAGLNabc)
   L-alanyl-L-glutamine [extracellular space] + ATP [cytosol] + H2O [cytosol] -> ADP [cytosol] + L-alanyl-L-glutamine [cytosol] + H+ [cytosol] + phosphate [cytosol]
   Genes: g.25560.CDS.1972 or g.25560.CDS.1799 or g.25560.CDS.1836 or g.25560.CDS.1027

80. L-alanyl-L-glutamate transport via ABC system (ALAGLUabc)
   L-alanyl-L-glutamate [extracellular space] + ATP [cytosol] + H2O [cytosol] -> ADP [cytosol] + L-alanyl-L-glutamate [cytosol] + H+ [cytosol] + phosphate [cytosol]
   Genes: g.25560.CDS.1972 or g.25560.CDS.1799 or g.25560.CDS.1836 or g.25560.CDS.1027

81. L-alanylglycine transport via ABC system (ALAGLYabc)
   L-alanylglycine [extracellular space] + ATP [cytosol] + H2O [cytosol] -> ADP [cytosol] + L-alanylglycine [cytosol] + H+ [cytosol] + phosphate [cytosol]
   Genes: g.25560.CDS.1972 or g.25560.CDS.1799 or g.25560.CDS.1836 or g.25560.CDS.1027

82. L-alanyl-L-histidine transport via ABC system (ALAHISabc)
   L-alanyl-L-histidine [extracellular space] + ATP [cytosol] + H2O [cytosol] -> ADP [cytosol] + L-alanyl-L-histidine [cytosol] + H+ [cytosol] + phosphate [cytosol]
   Genes: g.25560.CDS.1972 or g.25560.CDS.1799 or g.25560.CDS.1836 or g.25560.CDS.1027

83. L-alanyl-L-leucine transport via ABC system (ALALEUabc)
   L-alanyl-L-leucine [extracellular space] + ATP [cytosol] + H2O [cytosol] -> ADP [cytosol] + L-alanyl-L-leucine [cytosol] + H+ [cytosol] + phosphate [cytosol]
   Genes: g.25560.CDS.1972 or g.25560.CDS.1799 or g.25560.CDS.1836 or g.25560.CDS.1027

84. Transport of Alanine via Pat4 (ALAPAT4te)
   L-alanine [extracellular space] <-> L-alanine [cytosol]
   Genes: 1212545.3.25.peg or 1212545.3.735.peg or 1212545.3.1498.peg

85. L-alanyl-L-threonine transport via ABC system (ALATHRabc)
   L-alanyl-L-threonine [extracellular space] + ATP [cytosol] + H2O [cytosol] -> ADP [cytosol] + L-alanyl-L-threonine [cytosol] + H+ [cytosol] + phosphate [cytosol]
   Genes: g.25560.CDS.1972 or g.25560.CDS.1799 or g.25560.CDS.1836 or g.25560.CDS.1027

86. L-alanine transport in via proton symport (ALAt2)
   L-alanine [extracellular space] + H+ [extracellular space] -> L-alanine [cytosol] + H+ [cytosol]
   Genes: g.25560.CDS.2332

87. Alanine-Sodium Symporter (ALAt4)
   L-alanine [extracellular space] + Sodium [extracellular space] -> L-alanine [cytosol] + Sodium [cytosol]
   Genes: g.25560.CDS.1196

88. Allatoin transport in via proton symport (ALLTNt2r)
   Allantoin [extracellular space] + H+ [extracellular space] <-> Allantoin [cytosol] + H+ [cytosol]
   Genes: g.25560.CDS.1996

89. transport of D-Glucuronate 4-Hydroxyalprazolam Glucuronide (ALPZ_4OH_GLCt)
   4-Hydroxyalprazolam Glucuronide [extracellular space] -> 4-Hydroxyalprazolam Glucuronide [cytosol]
   Genes: 1212545.3.1249_58.peg

90. beta-glucuronidase reaction product export 4-Hydroxyalprazolam (ALPZ_4OHte)
   4-Hydroxyalprazolam [cytosol] -> 4-Hydroxyalprazolam [extracellular space]

91. transport of D-Glucuronate Alpha-Hydroxyalprazolam Glucuronide (ALPZ_AOH_GLCt)
   Alpha-Hydroxyalprazolam Glucuronide [extracellular space] -> Alpha-Hydroxyalprazolam Glucuronide [cytosol]
   Genes: 1212545.3.1249_58.peg

92. beta-glucuronidase reaction product export Alpha-Hydroxyalprazolam (ALPZ_AOHte)
   Alpha-Hydroxyalprazolam [cytosol] -> Alpha-Hydroxyalprazolam [extracellular space]

93. transport of D-Glucuronate Desmethylalfentanil Glucuronide (AM14 Glucuronide) (AM14_GLCt)
   Desmethylalfentanil Glucuronide (AM14 Glucuronide) [extracellular space] -> Desmethylalfentanil Glucuronide (AM14 Glucuronide) [cytosol]
   Genes: 1212545.3.1249_58.peg

94. beta-glucuronidase reaction product export Desmethylalfentanil (AM14) (AM14te)
   Desmethylalfentanil (AM14) [cytosol] -> Desmethylalfentanil (AM14) [extracellular space]

95. beta-glucuronidase reaction product export AM1c (cyclosporine) (AM1CCSte)
   AM1c (cyclosporine) [cytosol] -> AM1c (cyclosporine) [extracellular space]

96. transport of D-Glucuronate AM1c-glucuronide (cyclosporine) (AM1CGLCt)
   AM1c-glucuronide (cyclosporine) [extracellular space] -> AM1c-glucuronide (cyclosporine) [cytosol]
   Genes: 1212545.3.1249_58.peg

97. transport of D-Glucuronate N-(4-Hydroxyphenyl)Propanamide Glucuronide (AM5 Glucuronide) (AM5_GLCt)
   N-(4-Hydroxyphenyl)Propanamide Glucuronide (AM5 Glucuronide) [extracellular space] -> N-(4-Hydroxyphenyl)Propanamide Glucuronide (AM5 Glucuronide) [cytosol]
   Genes: 1212545.3.1249_58.peg

98. beta-glucuronidase reaction product export N-(4-Hydroxyphenyl)Propanamide (AM5) (AM5te)
   N-(4-Hydroxyphenyl)Propanamide (AM5) [cytosol] -> N-(4-Hydroxyphenyl)Propanamide (AM5) [extracellular space]

99. transport of D-Glucuronate Desmethylnoralfentanil Glucuronide (AM6 Glucuronide) (AM6_GLCt)
   Desmethylnoralfentanil Glucuronide (AM6 Glucuronide) [extracellular space] -> Desmethylnoralfentanil Glucuronide (AM6 Glucuronide) [cytosol]
   Genes: 1212545.3.1249_58.peg

100. beta-glucuronidase reaction product export Desmethylnoralfentanil (AM6) (AM6te)
   Desmethylnoralfentanil (AM6) [cytosol] -> Desmethylnoralfentanil (AM6) [extracellular space]

101. transport of D-Glucuronate Carboxylamiodarone Glucuronide (M19) (AMIO_C_GLCt)
   Carboxylamiodarone Glucuronide (M19) [extracellular space] -> Carboxylamiodarone Glucuronide (M19) [cytosol]
   Genes: 1212545.3.1249_58.peg

102. beta-glucuronidase reaction product export Carboxylamiodarone (M12) (AMIO_Cte)
   Carboxylamiodarone (M12) [cytosol] -> Carboxylamiodarone (M12) [extracellular space]

103. transport of D-Glucuronate Amiodarone Glucuronide (M16) (AMIO_GLCt)
   Amiodarone Glucuronide (M16) [extracellular space] -> Amiodarone Glucuronide (M16) [cytosol]
   Genes: 1212545.3.1249_58.peg

104. beta-glucuronidase reaction product export Amiodarone (AMIOte)
   Amiodarone [cytosol] -> Amiodarone [extracellular space]

105. transport of D-Glucuronate Amantadine M6 Glucuronide (AMNTD_M6_GLCt)
   Amantadine M6 Glucuronide [extracellular space] -> Amantadine M6 Glucuronide [cytosol]
   Genes: 1212545.3.1249_58.peg

106. beta-glucuronidase reaction product export Oxidation Product Of M3 M6 (AMNTD_M6te)
   Oxidation Product Of M3 M6 [cytosol] -> Oxidation Product Of M3 M6 [extracellular space]

107. transport of D-Glucuronate 4-Aminobenzoylglycine Glucuronide (AMN_B_GLY_GLCt)
   4-Aminobenzoylglycine Glucuronide [extracellular space] -> 4-Aminobenzoylglycine Glucuronide [cytosol]
   Genes: 1212545.3.1249_58.peg

108. beta-glucuronidase reaction product export 4-Aminobenzoylglycine (AMN_B_GLYte)
   4-Aminobenzoylglycine [cytosol] -> 4-Aminobenzoylglycine [extracellular space]

109. arbutin transport via PEP:Pyr PTS (ARBTpts)
   Arbutin [extracellular space] + Phosphoenolpyruvate [cytosol] -> Arbutin 6-phosphate [cytosol] + Pyruvate [cytosol]
   Genes: g.25560.CDS.2125 and g.25560.CDS.2407 and g.25560.CDS.1689 and g.25560.CDS.1689 and g.25560.CDS.1689

110. L-arabinose transport via ABC system (ARBabc), EC 3.6.3.17
   L-arabinose [extracellular space] + ATP [cytosol] + H2O [cytosol] -> ADP [cytosol] + L-arabinose [cytosol] + H+ [cytosol] + phosphate [cytosol]

111. L-arabinose transport via proton symport (ARBt2r)
   L-arabinose [extracellular space] + H+ [extracellular space] <-> L-arabinose [cytosol] + H+ [cytosol]
   Genes: g.25560.CDS.210

112. arsenobetaine transport in via ABC system (ARSENBabc)
   Arsenobetaine [extracellular space] + ATP [cytosol] + H2O [cytosol] -> ADP [cytosol] + Arsenobetaine [cytosol] + H+ [cytosol] + phosphate [cytosol]
   Genes: unknown gene and g.25560.CDS.723 and unknown gene

113. arsenobetaine transport in via proton symport (ARSENBt2)
   Arsenobetaine [extracellular space] + H+ [extracellular space] <-> Arsenobetaine [cytosol] + H+ [cytosol]
   Genes: g.25560.CDS.771 or g.25560.CDS.359 or g.25560.CDS.696 or g.25560.CDS.2050 or g.25560.CDS.2091

114. L-asparagine reversible transport via proton symport (ASNt2r)
   L-asparagine [extracellular space] + H+ [extracellular space] <-> L-asparagine [cytosol] + H+ [cytosol]

115. arsenite transport via diffusion (ASO3t)
   arsenite [extracellular space] <-> arsenite [cytosol]
   Genes: g.25560.CDS.836 or g.25560.CDS.68

116. Arsenate transport via permease (ASO4t)
   arsenate [extracellular space] <-> arsenate [cytosol]
   Genes: g.25560.CDS.68 or g.25560.CDS.836

117. beta-glucuronidase reaction product export atorvastatin-acid (ATVACIDte)
   atorvastatin-acid [cytosol] -> atorvastatin-acid [extracellular space]

118. transport of D-Glucuronate atorvastatin-acyl-glucuronide / G2 (ATVACYLGLUCt)
   atorvastatin-acyl-glucuronide / G2 [extracellular space] -> atorvastatin-acyl-glucuronide / G2 [cytosol]
   Genes: 1212545.3.1249_58.peg

119. transport of D-Glucuronate atorvastatin-ether-glucuronide -G1 (ATVETHGLUCt)
   atorvastatin-ether-glucuronide -G1 [extracellular space] -> atorvastatin-ether-glucuronide -G1 [cytosol]
   Genes: 1212545.3.1249_58.peg

120. transport of D-Glucuronate atorvastatin-lactone-ether-glucuronide / G3 (ATVLACGLUCt)
   atorvastatin-lactone-ether-glucuronide / G3 [extracellular space] -> atorvastatin-lactone-ether-glucuronide / G3 [cytosol]
   Genes: 1212545.3.1249_58.peg

121. beta-glucuronidase reaction product export atorvastatin-lactone (ATVLACte)
   atorvastatin-lactone [cytosol] -> atorvastatin-lactone [extracellular space]

122. transport of D-Glucuronate Bis-(P-Hydroxy-Phenyl)-Pyridyl-2-Methane Glucuronide (BHPM_GLCt)
   Bis-(P-Hydroxy-Phenyl)-Pyridyl-2-Methane Glucuronide [extracellular space] -> Bis-(P-Hydroxy-Phenyl)-Pyridyl-2-Methane Glucuronide [cytosol]
   Genes: 1212545.3.1249_58.peg

123. beta-glucuronidase reaction product export (Bis-(P-Hydroxyphenyl)-Pyridyl-2-Methane (BHPMte)
   (Bis-(P-Hydroxyphenyl)-Pyridyl-2-Methane [cytosol] -> (Bis-(P-Hydroxyphenyl)-Pyridyl-2-Methane [extracellular space]

124. beta-glucuronidase reaction product export BILR 355 (BILR_355te)
   BILR 355 [cytosol] -> BILR 355 [extracellular space]

125. transport of D-Glucuronate BILR M10 (BILR_M10t)
   BILR M10 [extracellular space] -> BILR M10 [cytosol]
   Genes: 1212545.3.1249_58.peg

126. transport of D-Glucuronate BILR M12 (BILR_M12t)
   BILR M12 [extracellular space] -> BILR M12 [cytosol]
   Genes: 1212545.3.1249_58.peg

127. beta-glucuronidase reaction product export BILR M14 (BILR_M14te)
   BILR M14 [cytosol] -> BILR M14 [extracellular space]

128. transport of D-Glucuronate BILR M15 (BILR_M15t)
   BILR M15 [extracellular space] -> BILR M15 [cytosol]
   Genes: 1212545.3.1249_58.peg

129. transport of D-Glucuronate BILR M16 (BILR_M16t)
   BILR M16 [extracellular space] -> BILR M16 [cytosol]
   Genes: 1212545.3.1249_58.peg

130. beta-glucuronidase reaction product export BILR M7 (BILR_M7te)
   BILR M7 [cytosol] -> BILR M7 [extracellular space]

131. transport of D-Glucuronate Bosentan Glucuronide (BSN_GLCt)
   Bosentan Glucuronide [extracellular space] -> Bosentan Glucuronide [cytosol]
   Genes: 1212545.3.1249_58.peg

132. beta-glucuronidase reaction product export Bosentan (BSNte)
   Bosentan [cytosol] -> Bosentan [extracellular space]

133. Biotin transport via ABC system (BTNabc)
   ATP [cytosol] + Biotin [extracellular space] + H2O [cytosol] -> ADP [cytosol] + Biotin [cytosol] + H+ [cytosol] + phosphate [cytosol]
   Genes: 1212545.3.538_16.peg

134. Benzamide transport via proton symport (BZAMt2r)
   Benzamide [extracellular space] + H+ [extracellular space] <-> Benzamide [cytosol] + H+ [cytosol]

135. transport of D-Glucuronate Benzoic acid glucuronide (BZ_GLCt)
   Benzoic Acid Glucuronide [extracellular space] -> Benzoic Acid Glucuronide [cytosol]
   Genes: 1212545.3.1249_58.peg

136. beta-glucuronidase reaction product export Benzoate (BZte)
   benzoate [cytosol] -> benzoate [extracellular space]

137. Transport of D-Glucuronate (in),S-carboxy ibuprofen glucuronide (CARIBUPGLU_St)
   S-carboxy ibuprofen glucuronide [extracellular space] -> S-carboxy ibuprofen glucuronide [cytosol]
   Genes: 1212545.3.1249_58.peg

138. beta-glucuronidase reaction product export,S-carboxy ibuprofen (CARIBUP_Ste)
   S-carboxy ibuprofen [cytosol] -> S-carboxy ibuprofen [extracellular space]

139. Calcium transport via proton antiport, irreversible (CAt4i)
   calcium(2+) [extracellular space] + H+ [cytosol] -> calcium(2+) [cytosol] + H+ [extracellular space]

140. Cob(1)alamin transport via ABC system (CBL1abc), EC 3.6.3.33
   ATP [cytosol] + Cob(I)alamin [extracellular space] + H2O [cytosol] -> ADP [cytosol] + Cob(I)alamin [cytosol] + H+ [cytosol] + phosphate [cytosol]
   Genes: unknown genes and g.25560.CDS.2151 and unknown gene

141. Cob(II)alamin transport via ABC system (CBL2abc)
   ATP [cytosol] + Cob(II)alamin [extracellular space] + H2O [cytosol] -> ADP [cytosol] + Cob(II)alamin [cytosol] + H+ [cytosol] + phosphate [cytosol]
   Genes: unknown gene and g.25560.CDS.2151 and unknown gene

142. transport of D-Glucuronate Carbamazepine Glucuronide (CBZ_GLCt)
   Carbamazepine Glucuronide [extracellular space] -> Carbamazepine Glucuronide [cytosol]
   Genes: 1212545.3.1249_58.peg

143. beta-glucuronidase reaction product export Carbamazepine (CBZte)
   Carbamazepine [cytosol] -> Carbamazepine [extracellular space]

144. cadmium transport out via ABC system (CD2abc1), EC 3.6.3.3, 3.6.3.46
   ATP [cytosol] + Cadmium [cytosol] + H2O [cytosol] -> ADP [cytosol] + Cadmium [extracellular space] + H+ [cytosol] + phosphate [cytosol]
   Genes: g.25560.CDS.1340 or g.25560.CDS.169 or g.25560.CDS.2139

145. transport of D-Glucuronate CD6168 Glucuronide (CD6168_GLCt)
   CD6168 Glucuronide [extracellular space] -> CD6168 Glucuronide [cytosol]
   Genes: 1212545.3.1249_58.peg

146. beta-glucuronidase reaction product export CD6168 (CD6168te)
   CD6168 [cytosol] -> CD6168 [extracellular space]

147. L-cysteinylglycine transport via ABC system (CGLYabc)
   ATP [cytosol] + L-cysteinylglycine [extracellular space] + H2O [cytosol] -> ADP [cytosol] + L-cysteinylglycine [cytosol] + H+ [cytosol] + phosphate [cytosol]
   Genes: g.25560.CDS.1972 or g.25560.CDS.1799 or g.25560.CDS.1836 or g.25560.CDS.1027

148. transport of D-Glucuronate Chloramphenicol 3-Glucuronide (CHLPHNCL_GLCt)
   Chloramphenicol 3-Glucuronide [extracellular space] -> Chloramphenicol 3-Glucuronide [cytosol]
   Genes: 1212545.3.1249_58.peg

149. choline transport via ABC system (CHLabc)
   ATP [cytosol] + Choline [extracellular space] + H2O [cytosol] -> ADP [cytosol] + Choline [cytosol] + H+ [cytosol] + phosphate [cytosol]
   Genes: (g.25560.CDS.1194 or g.25560.CDS.1238) and g.25560.CDS.1097 and g.25560.CDS.1471 and g.25560.CDS.1957

150. choline transport via proton symport, reversible (CHLt2r)
   Choline [extracellular space] + H+ [extracellular space] <-> Choline [cytosol] + H+ [cytosol]
   Genes: g.25560.CDS.1426

151. Choline ABC transport (CHOLabc)
   ATP [cytosol] + Choline sulfate [extracellular space] + H2O [cytosol] -> ADP [cytosol] + Choline sulfate [cytosol] + H+ [cytosol] + phosphate [cytosol]
   Genes: g.25560.CDS.1471 and g.25560.CDS.1957 and (g.25560.CDS.1194 or g.25560.CDS.1238) and g.25560.CDS.1097

152. citrate-Mg transport in via proton symport (CIT_Mgt)
   Citrate-Mg [extracellular space] + H+ [extracellular space] -> Citrate-Mg [cytosol] + H+ [cytosol]
   Genes: g.25560.CDS.982

153. transport of D-Glucuronate Carboxycelecoxib Glucuronide (CLCXB_C_GLCt)
   Carboxycelecoxib Glucuronide [extracellular space] -> Carboxycelecoxib Glucuronide [cytosol]
   Genes: 1212545.3.1249_58.peg

154. beta-glucuronidase reaction product export Carboxycelecoxib (CLCXB_Cte)
   Carboxycelecoxib [cytosol] -> Carboxycelecoxib [extracellular space]

155. transport of D-Glucuronate Celecoxib Glucuronide (CLCXB_GLCt)
   Celecoxib Glucuronide [extracellular space] -> Celecoxib Glucuronide [cytosol]
   Genes: 1212545.3.1249_58.peg

156. beta-glucuronidase reaction product export Celecoxib (CLCXBte)
   Celecoxib [cytosol] -> Celecoxib [extracellular space]

157. beta-glucuronidase reaction product export Clopidogrel Carboxylic Acid (CLOBI_Cte)
   Clopidogrel Carboxylic Acid [cytosol] -> Clopidogrel Carboxylic Acid [extracellular space]

158. transport of D-Glucuronate Clopidogrel Acyl-Beta-D-Glucuronide (CLOBI_GLCt)
   Clopidogrel Acyl-Beta-D-Glucuronide [extracellular space] -> Clopidogrel Acyl-Beta-D-Glucuronide [cytosol]
   Genes: 1212545.3.1249_58.peg

159. CO2 Transporter via Diffusion (CO2t)
   CO2 [extracellular space] <-> CO2 [cytosol]

160. cobalt transport in/out via permease (no H+) (COBALTt5)
   Co2+ [cytosol] <-> Co2+ [extracellular space]
   Genes: g.25560.CDS.1393 or g.25560.CDS.1545

161. L-carnitine transport via ABC system (CRNabc)
   ATP [cytosol] + L-Carnitine [extracellular space] + H2O [cytosol] -> ADP [cytosol] + L-Carnitine [cytosol] + H+ [cytosol] + phosphate [cytosol]
   Genes: g.25560.CDS.1097 and (g.25560.CDS.1238 or g.25560.CDS.1194) and g.25560.CDS.1957 and g.25560.CDS.1471

162. beta-glucuronidase reaction product export cerivastatin-M1 (CRVSM1te)
   cerivastatin-M1 [cytosol] -> cerivastatin-M1 [extracellular space]

163. beta-glucuronidase reaction product export cerivastatin-M23 (CRVSM23te)
   cerivastatin-M23 [cytosol] -> cerivastatin-M23 [extracellular space]

164. Crotono-betaine ABC transport (CTBTabc)
   ATP [cytosol] + crotonobetaine [extracellular space] + H2O [cytosol] -> ADP [cytosol] + crotonobetaine [cytosol] + H+ [cytosol] + phosphate [cytosol]
   Genes: g.25560.CDS.723 and unknown genes

165. transport of D-Glucuronate cerivastatin-M1-glucuronide (CVM1GLUCt)
   cerivastatin-M1-glucuronide [extracellular space] -> cerivastatin-M1-glucuronide [cytosol]
   Genes: 1212545.3.1249_58.peg

166. transport of D-Glucuronate cerivastatin-M23-glucuronide (CVM23GLUCt)
   cerivastatin-M23-glucuronide [extracellular space] -> cerivastatin-M23-glucuronide [cytosol]
   Genes: 1212545.3.1249_58.peg

167. L-cysteine transport via ABC system (CYSabc), EC 3.6.3.21
   ATP [cytosol] + L-cysteine [extracellular space] + H2O [cytosol] -> ADP [cytosol] + L-cysteine [cytosol] + H+ [cytosol] + phosphate [cytosol]
   Genes: 1212545.3.65_19.peg

168. Cytidine Transport in via Proton Symport, Reversible (CYTDt2r)
   Cytidine [extracellular space] + H+ [extracellular space] <-> Cytidine [cytosol] + H+ [cytosol]
   Genes: g.25560.CDS.308

169. transport of D-Glucuronate Deaminated Amiodarone Glucuronide (M14) (DAA_GLCt)
   Deaminated Amiodarone Glucuronide (M14) [extracellular space] -> Deaminated Amiodarone Glucuronide (M14) [cytosol]
   Genes: 1212545.3.1249_58.peg

170. beta-glucuronidase reaction product export Deaminated Amiodarone (M5) (DAAte)
   Deaminated Amiodarone (M5) [cytosol] -> Deaminated Amiodarone (M5) [extracellular space]

171. deoxyadenosine transport in via proton symport reversible (DADNt2r)
   2-deoxyadenosine [extracellular space] + H+ [extracellular space] <-> 2-deoxyadenosine [cytosol] + H+ [cytosol]
   Genes: unknown gene and g.25560.CDS.308

172. D-Alanine Transport via Proton Symport (DALAt2r)
   D-alanine [extracellular space] + H+ [extracellular space] <-> D-alanine [cytosol] + H+ [cytosol]
   Genes: (g.25560.CDS.204 or g.25560.CDS.1890 or g.25560.CDS.471) or g.25560.CDS.2332 or ((g.25560.CDS.471 or g.25560.CDS.1890 or g.25560.CDS.204) and unknown gene)